Organism: Populus trichocarpa
Source: PlantRegMap (part 1 of 2)
Method: promoter motif matches that lie in conserved elements or pass the FunTFBS conservation filter

Targets with a functional binding site (FunTFBS) (704):
Potri.019G009500, Potri.002G185500, Potri.009G039900, Potri.014G183400, Potri.008G205700, Potri.007G034600, Potri.001G142400, Potri.006G068800, Potri.005G158800, Potri.006G217900, Potri.004G105400, Potri.008G011800, Potri.001G066800, Potri.004G070800, Potri.008G025300, Potri.005G257700, Potri.006G096800, Potri.001G099500, Potri.009G168600, Potri.001G396300, Potri.018G091700, Potri.018G102800, Potri.005G086100, Potri.005G199900, Potri.013G108400,
Potri.019G101900, Potri.001G470600, Potri.017G041100, Potri.010G172900, Potri.016G143700, Potri.011G136900, Potri.002G037900, Potri.017G055700, Potri.002G006200, Potri.008G177200, Potri.018G118100, Potri.005G069500, Potri.008G122600, Potri.001G325100, Potri.013G139600, Potri.001G284000, Potri.003G163800, Potri.002G221700, Potri.002G047700, Potri.019G089000, Potri.005G000400, Potri.014G165100, Potri.013G036000, Potri.016G120600, Potri.006G093900,
Potri.006G038600, Potri.001G002300, Potri.017G119900, Potri.010G102300, Potri.008G129100, Potri.005G027300, Potri.008G140100, Potri.006G225300, Potri.001G103700, Potri.013G073500, Potri.012G091000, Potri.015G088300, Potri.010G199700, Potri.011G053200, Potri.014G032900, Potri.010G020500, Potri.001G096300, Potri.014G197000, Potri.011G150200, Potri.015G098500, Potri.005G082200, Potri.010G241200, Potri.001G238300, Potri.005G152000, Potri.T107300,
Potri.011G102100, Potri.001G155800, Potri.001G221400, Potri.016G126400, Potri.010G163000, Potri.006G211200, Potri.013G129000, Potri.004G017200, Potri.007G024500, Potri.018G143600, Potri.001G228700, Potri.009G022300, Potri.008G135400, Potri.002G046300, Potri.015G082900, Potri.004G043100, Potri.006G112800, Potri.012G070100, Potri.002G175800, Potri.014G178300, Potri.009G106800, Potri.002G058800, Potri.002G133000, Potri.005G257600, Potri.019G083500,
Potri.001G385100, Potri.006G046100, Potri.014G082800, Potri.001G026900, Potri.018G103800, Potri.001G041000, Potri.005G175800, Potri.005G021100, Potri.005G195300, Potri.009G031800, Potri.007G023700, Potri.006G211700, Potri.001G129000, Potri.009G026000, Potri.013G032200, Potri.013G035400, Potri.006G070700, Potri.009G053900, Potri.002G206000, Potri.009G111000, Potri.006G238500, Potri.018G066600, Potri.005G160200, Potri.016G055100, Potri.017G087900,
Potri.004G096500, Potri.008G053800, Potri.012G133800, Potri.004G051400, Potri.005G147300, Potri.008G049900, Potri.014G130200, Potri.001G146200, Potri.006G228600, Potri.012G042900, Potri.006G274800, Potri.006G204800, Potri.002G250100, Potri.T109100, Potri.007G034200, Potri.017G039100, Potri.005G202500, Potri.004G206000, Potri.006G056600, Potri.019G087000, Potri.012G019400, Potri.001G210800, Potri.012G024100, Potri.019G091300, Potri.010G100200,
Potri.T072500, Potri.001G031100, Potri.014G129100, Potri.001G148600, Potri.006G124200, Potri.T142400, Potri.007G023400, Potri.006G194100, Potri.018G124700, Potri.002G169900, Potri.016G035500, Potri.017G074300, Potri.004G235400, Potri.009G140000, Potri.019G089900, Potri.010G062900, Potri.001G110400, Potri.006G226200, Potri.001G395400, Potri.015G127000, Potri.009G070600, Potri.006G060800, Potri.018G012000, Potri.006G146300, Potri.015G038700,
Potri.016G042700, Potri.012G094600, Potri.014G166900, Potri.011G003700, Potri.015G032700, Potri.016G078200, Potri.012G065600, Potri.001G343900, Potri.013G097100, Potri.011G047300, Potri.012G092400, Potri.001G386600, Potri.019G067400, Potri.019G003300, Potri.009G013000, Potri.011G052800, Potri.001G001300, Potri.011G125800, Potri.009G010800, Potri.008G104000, Potri.019G083000, Potri.015G054100, Potri.005G252600, Potri.014G110900, Potri.014G159100,
Potri.005G046300, Potri.018G090100, Potri.006G039500, Potri.004G217800, Potri.009G135700, Potri.009G009000, Potri.008G100500, Potri.003G027100, Potri.004G048700, Potri.013G152300, Potri.012G079600, Potri.010G107800, Potri.018G123300, Potri.002G123100, Potri.018G043400, Potri.002G025600, Potri.005G186400, Potri.002G217000, Potri.001G012200, Potri.012G052200, Potri.002G216000, Potri.006G110500, Potri.019G040900, Potri.001G407000, Potri.015G062700,
Potri.003G205500, Potri.T136400, Potri.001G227300, Potri.008G088200, Potri.005G191000, Potri.003G123300, Potri.001G368600, Potri.006G139500, Potri.008G111200, Potri.010G149900, Potri.014G064600, Potri.007G054200, Potri.012G140600, Potri.001G295700, Potri.013G050900, Potri.016G141000, Potri.003G081500, Potri.018G051100, Potri.009G111100, Potri.T086300, Potri.009G114600, Potri.015G055900, Potri.005G097000, Potri.002G082200, Potri.016G022600,
Potri.017G074900, Potri.014G142400, Potri.011G107600, Potri.001G348900, Potri.014G107300, Potri.002G041800, Potri.006G141000, Potri.005G209100, Potri.001G352100, Potri.013G039600, Potri.T109500, Potri.009G150300, Potri.001G111600, Potri.018G062200, Potri.002G248500, Potri.006G152500, Potri.001G131400, Potri.012G041600, Potri.001G179500, Potri.015G047500, Potri.012G069900, Potri.001G178500, Potri.017G107000, Potri.001G406700, Potri.006G245300,
Potri.014G094600, Potri.005G169700, Potri.006G184200, Potri.006G218900, Potri.018G067900, Potri.004G226100, Potri.012G043800, Potri.009G169200, Potri.017G069600, Potri.018G064700, Potri.014G190700, Potri.018G057200, Potri.017G048000, Potri.002G212700, Potri.004G226900, Potri.008G035500, Potri.002G232200, Potri.007G050200, Potri.006G235300, Potri.012G067500, Potri.007G138700, Potri.001G466500, Potri.013G096800, Potri.008G219100, Potri.016G080800,
Potri.016G045500, Potri.T009200, Potri.005G000600, Potri.009G006700, Potri.006G233800, Potri.019G048100, Potri.016G120100, Potri.004G224500, Potri.008G074700, Potri.006G203900, Potri.001G418100, Potri.018G064500, Potri.006G084900, Potri.001G083500, Potri.010G183400, Potri.007G031400, Potri.009G089500, Potri.008G219800, Potri.010G062000, Potri.012G017600, Potri.016G111400, Potri.017G068000, Potri.006G261700, Potri.011G095700, Potri.006G101400,
Potri.014G163400, Potri.016G036900, Potri.003G144300, Potri.010G229200, Potri.013G067400, Potri.001G017300, Potri.019G083900, Potri.002G123900, Potri.001G061200, Potri.001G393400, Potri.009G103300, Potri.006G191000, Potri.016G072600, Potri.005G033900, Potri.001G157800, Potri.018G038000, Potri.006G154500, Potri.003G175000, Potri.012G067800, Potri.T156100, Potri.011G169500, Potri.T051500, Potri.012G005500, Potri.010G140200, Potri.004G054300,
Potri.013G139100, Potri.005G260400, Potri.015G029600, Potri.009G095600, Potri.005G121600, Potri.001G302400, Potri.014G079600, Potri.013G054200, Potri.003G067200, Potri.010G122300, Potri.015G093200, Potri.005G058900, Potri.010G117500, Potri.003G113100, Potri.006G096600, Potri.018G142800, Potri.010G046600, Potri.017G066300, Potri.009G102900, Potri.003G207400, Potri.012G093000, Potri.002G188200, Potri.017G047700, Potri.008G032800, Potri.002G010800,
Potri.019G003800, Potri.002G125400, Potri.010G235600, Potri.018G144900, Potri.011G083900, Potri.006G231100, Potri.003G156200, Potri.010G072900, Potri.001G390200, Potri.010G207700, Potri.018G005700, Potri.013G075900, Potri.002G011800, Potri.010G183000, Potri.009G048100, Potri.001G403700, Potri.010G181400, Potri.002G071800, Potri.001G118800, Potri.001G404100, Potri.T128700, Potri.003G179100, Potri.003G182300, Potri.010G177000, Potri.014G101400,
Potri.008G199300, Potri.006G167800, Potri.010G246800, Potri.006G113100, Potri.013G012900, Potri.003G125600, Potri.006G167600, Potri.003G049300, Potri.008G201400, Potri.016G045800, Potri.015G107600, Potri.012G043600, Potri.008G123800, Potri.002G092700, Potri.012G006300, Potri.007G128000, Potri.018G120600, Potri.001G342900, Potri.010G028400, Potri.018G000700, Potri.002G246700, Potri.002G133100, Potri.015G043700, Potri.018G010000, Potri.001G067600,
Potri.014G151900, Potri.T051400, Potri.001G243300, Potri.002G234400, Potri.018G002000, Potri.018G052700, Potri.016G093600, Potri.015G028500, Potri.010G009100, Potri.015G071100, Potri.018G070800, Potri.014G037200, Potri.017G059100, Potri.002G059400, Potri.006G091000, Potri.004G059000, Potri.016G017200, Potri.008G129500, Potri.001G332100, Potri.011G003300, Potri.014G116300, Potri.009G008500, Potri.019G118500, Potri.001G470800, Potri.011G077500,
Potri.007G047800, Potri.009G029400, Potri.014G067800, Potri.010G092200, Potri.011G083000, Potri.008G184700, Potri.013G048500, Potri.009G051000, Potri.007G024600, Potri.013G155600, Potri.013G155500, Potri.008G038600, Potri.016G079400, Potri.012G066400, Potri.010G078500, Potri.006G278400, Potri.006G200400, Potri.008G179500, Potri.008G214200, Potri.011G095800, Potri.011G061600, Potri.009G023600, Potri.017G059400, Potri.009G169300, Potri.012G090300,
Potri.011G085500, Potri.001G200000, Potri.005G086500, Potri.018G075300, Potri.006G230700, Potri.001G415400, Potri.009G078500, Potri.002G141700, Potri.002G026600, Potri.010G240800, Potri.003G119400, Potri.011G116400, Potri.002G149300, Potri.012G093500, Potri.002G084100, Potri.001G021400, Potri.004G010000, Potri.004G133500, Potri.014G037900, Potri.007G002500, Potri.016G119300, Potri.008G164500, Potri.016G105800, Potri.003G112000, Potri.016G137000,
Potri.008G137900, Potri.016G025100, Potri.001G381400, Potri.009G150200, Potri.T057000, Potri.T052100, Potri.003G181300, Potri.009G111400, Potri.008G163600, Potri.010G125300, Potri.008G056400, Potri.013G139700, Potri.012G001700, Potri.004G178900, Potri.005G204700, Potri.004G199500, Potri.013G024200, Potri.006G087400, Potri.012G083600, Potri.017G010200, Potri.016G079100, Potri.001G322500, Potri.005G000700, Potri.008G150100, Potri.014G062100,
Potri.011G148800, Potri.003G088800, Potri.012G105800, Potri.006G076300, Potri.015G083700, Potri.010G041600, Potri.013G002000, Potri.004G203400, Potri.001G174000, Potri.018G047700, Potri.016G143600, Potri.004G162800, Potri.002G231700, Potri.007G099100, Potri.001G159900, Potri.001G302600, Potri.013G146500, Potri.001G187500, Potri.001G059400, Potri.015G010300, Potri.002G209000, Potri.001G091500, Potri.001G471000, Potri.018G011800, Potri.T101400,
Potri.005G040100, Potri.010G111900, Potri.001G166700, Potri.016G086900, Potri.003G028500, Potri.018G122400, Potri.006G247700, Potri.001G035500, Potri.015G074800, Potri.002G178200, Potri.010G007000, Potri.010G102700, Potri.006G192500, Potri.007G023100, Potri.013G071000, Potri.016G050500, Potri.018G064600, Potri.010G111300, Potri.T164100, Potri.018G070600, Potri.002G041600, Potri.001G463500, Potri.005G254400, Potri.014G151400, Potri.010G253100,
Potri.017G084800, Potri.002G217600, Potri.011G152200, Potri.014G026500, Potri.014G029300, Potri.006G117600, Potri.011G090800, Potri.009G034900, Potri.008G146100, Potri.013G086600, Potri.014G068400, Potri.019G089700, Potri.009G051500, Potri.015G105000, Potri.009G032000, Potri.010G239100, Potri.003G020100, Potri.001G109000, Potri.002G200000, Potri.014G196700, Potri.007G110700, Potri.007G013000, Potri.008G027500, Potri.009G042800, Potri.010G157100,
Potri.018G068100, Potri.002G141600, Potri.012G100000, Potri.008G042900, Potri.016G076100, Potri.004G029300, Potri.005G129500, Potri.003G115900, Potri.006G145700, Potri.014G025000, Potri.001G252000, Potri.005G197200, Potri.018G083400, Potri.017G091800, Potri.012G132300, Potri.018G120100, Potri.014G038900, Potri.011G081700, Potri.013G029700, Potri.009G042600, Potri.006G211600, Potri.018G012900, Potri.004G169000, Potri.011G090700, Potri.008G180900,
Potri.012G014500, Potri.014G101600, Potri.001G042000, Potri.018G140900, Potri.008G206700, Potri.018G018600, Potri.T031900, Potri.006G155200, Potri.016G140900, Potri.002G221400, Potri.004G022900, Potri.018G063100, Potri.002G154500, Potri.002G186600, Potri.013G003800, Potri.010G164000, Potri.002G149600, Potri.005G027000, Potri.011G165000, Potri.014G180000, Potri.006G187500, Potri.016G061100, Potri.014G143100, Potri.005G049300, Potri.010G073700,
Potri.018G097700, Potri.006G123900, Potri.011G093000, Potri.009G037400, Potri.002G198600, Potri.002G090600, Potri.003G095300, Potri.004G180100, Potri.013G139000, Potri.014G072600, Potri.014G119100, Potri.005G246500, Potri.007G004400, Potri.018G102500, Potri.003G146100, Potri.012G077900, Potri.011G163700, Potri.010G044500, Potri.004G164400, Potri.010G207000, Potri.001G244100, Potri.001G111100, Potri.016G099900, Potri.014G180800, Potri.018G039500,
Potri.004G066100, Potri.001G048100, Potri.004G061500, Potri.006G139300, Potri.008G215700, Potri.014G105100, Potri.017G094100, Potri.003G019100, Potri.005G018100, Potri.011G099400, Potri.009G049900, Potri.010G128500, Potri.017G133000, Potri.T024000, Potri.010G081300, Potri.005G253400, Potri.005G117300, Potri.019G033500, Potri.011G123600, Potri.017G036000, Potri.015G134400, Potri.003G027800, Potri.005G159300, Potri.006G026100, Potri.001G286600,
Potri.002G036100, Potri.004G230300, Potri.005G199400, Potri.006G114000

Targets with a motif in a conserved element (1573):
Potri.001G001800, Potri.001G003800, Potri.001G004600, Potri.001G004800, Potri.001G008000, Potri.001G008300, Potri.001G011500, Potri.001G012400, Potri.001G022000, Potri.001G024800, Potri.001G025300, Potri.001G026100, Potri.001G026200, Potri.001G027900, Potri.001G039300, Potri.001G040500, Potri.001G041700, Potri.001G048300, Potri.001G048500, Potri.001G049800, Potri.001G051000, Potri.001G052500, Potri.001G053000, Potri.001G053400, Potri.001G057700,
Potri.001G058600, Potri.001G059700, Potri.001G062700, Potri.001G064600, Potri.001G066700, Potri.001G071000, Potri.001G073300, Potri.001G073600, Potri.001G074600, Potri.001G075200, Potri.001G079500, Potri.001G079800, Potri.001G083100, Potri.001G091900, Potri.001G093500, Potri.001G096400, Potri.001G098300, Potri.001G100800, Potri.001G101000, Potri.001G104600, Potri.001G106700, Potri.001G107200, Potri.001G107500, Potri.001G109200, Potri.001G110300,
Potri.001G112100, Potri.001G112200, Potri.001G112400, Potri.001G112800, Potri.001G114000, Potri.001G114500, Potri.001G116600, Potri.001G116700, Potri.001G120200, Potri.001G120400, Potri.001G121600, Potri.001G121800, Potri.001G122600, Potri.001G123400, Potri.001G123900, Potri.001G126100, Potri.001G126400, Potri.001G128700, Potri.001G133000, Potri.001G135300, Potri.001G138900, Potri.001G141500, Potri.001G142800, Potri.001G142900, Potri.001G144700,
Potri.001G147100, Potri.001G148300, Potri.001G150700, Potri.001G151400, Potri.001G154100, Potri.001G155000, Potri.001G155100, Potri.001G158700, Potri.001G158900, Potri.001G160900, Potri.001G161000, Potri.001G164000, Potri.001G166100, Potri.001G166300, Potri.001G169000, Potri.001G169500, Potri.001G169900, Potri.001G170800, Potri.001G173700, Potri.001G174900, Potri.001G175200, Potri.001G183100, Potri.001G183800, Potri.001G184100, Potri.001G184800,
Potri.001G187100, Potri.001G189500, Potri.001G189700, Potri.001G190300, Potri.001G192000, Potri.001G194500, Potri.001G196400, Potri.001G197600, Potri.001G200100, Potri.001G200500, Potri.001G205100, Potri.001G206000, Potri.001G210500, Potri.001G211700, Potri.001G228000, Potri.001G233900, Potri.001G238400, Potri.001G241600, Potri.001G243000, Potri.001G251400, Potri.001G256700, Potri.001G258700, Potri.001G267300, Potri.001G267900, Potri.001G269500,
Potri.001G272700, Potri.001G273600, Potri.001G274200, Potri.001G278900, Potri.001G279200, Potri.001G281000, Potri.001G282600, Potri.001G287900, Potri.001G292500, Potri.001G315700, Potri.001G322300, Potri.001G325600, Potri.001G327100, Potri.001G331400, Potri.001G333600, Potri.001G337600, Potri.001G337700, Potri.001G339600, Potri.001G343600, Potri.001G344500, Potri.001G346600, Potri.001G347200, Potri.001G351000, Potri.001G353100, Potri.001G353400,
Potri.001G356100, Potri.001G364500, Potri.001G366300, Potri.001G368500, Potri.001G370600, Potri.001G375800, Potri.001G377500, Potri.001G384000, Potri.001G387700, Potri.001G390700, Potri.001G390900, Potri.001G392400, Potri.001G392700, Potri.001G393300, Potri.001G414600, Potri.001G416300, Potri.001G430000, Potri.001G430900, Potri.001G434200, Potri.001G439300, Potri.001G439700, Potri.001G440300, Potri.001G441400, Potri.001G441900, Potri.001G442400,
Potri.001G442500, Potri.001G448100, Potri.001G448800, Potri.001G450700, Potri.001G453200, Potri.001G454500, Potri.001G460400, Potri.001G464300, Potri.001G470500, Potri.001G471300, Potri.001G472400, Potri.001G472500, Potri.001G472900, Potri.002G009000, Potri.002G009100, Potri.002G011600, Potri.002G015900, Potri.002G021400, Potri.002G022000, Potri.002G024000, Potri.002G029800, Potri.002G048000, Potri.002G049900, Potri.002G050000, Potri.002G058700,
Potri.002G060500, Potri.002G067800, Potri.002G068600, Potri.002G069000, Potri.002G070300, Potri.002G072900, Potri.002G074400, Potri.002G078800, Potri.002G083600, Potri.002G084300, Potri.002G094900, Potri.002G096400, Potri.002G098100, Potri.002G102700, Potri.002G104300, Potri.002G105400, Potri.002G115800, Potri.002G118300, Potri.002G118400, Potri.002G122300, Potri.002G123000, Potri.002G124300, Potri.002G124800, Potri.002G126100, Potri.002G126600,
Potri.002G133300, Potri.002G133500, Potri.002G137000, Potri.002G137600, Potri.002G140900, Potri.002G142600, Potri.002G144200, Potri.002G145100, Potri.002G147000, Potri.002G148600, Potri.002G149000, Potri.002G150000, Potri.002G151300, Potri.002G152700, Potri.002G154700, Potri.002G155000, Potri.002G163400, Potri.002G164100, Potri.002G164400, Potri.002G171000, Potri.002G173100, Potri.002G173400, Potri.002G177800, Potri.002G184000, Potri.002G184400,
Potri.002G185900, Potri.002G189900, Potri.002G190500, Potri.002G190700, Potri.002G195100, Potri.002G197300, Potri.002G197400, Potri.002G202600, Potri.002G207300, Potri.002G209400, Potri.002G221100, Potri.002G228300, Potri.002G229200, Potri.002G231400, Potri.002G231600, Potri.002G231800, Potri.002G235500, Potri.002G236600, Potri.002G236800, Potri.002G238400, Potri.002G238700, Potri.002G238800, Potri.002G241300, Potri.002G244100, Potri.002G244500,
Potri.002G246200, Potri.002G246400, Potri.002G253600, Potri.002G256300, Potri.002G258500, Potri.002G258600, Potri.003G000400, Potri.003G001400, Potri.003G001700, Potri.003G014800, Potri.003G019200, Potri.003G024000, Potri.003G030600, Potri.003G030700, Potri.003G031000, Potri.003G036900, Potri.003G037000, Potri.003G039700, Potri.003G040000, Potri.003G040100, Potri.003G041100, Potri.003G042300, Potri.003G043000, Potri.003G049700, Potri.003G050900,
Potri.003G051100, Potri.003G051400, Potri.003G056200, Potri.003G060300, Potri.003G062000, Potri.003G063400, Potri.003G064600, Potri.003G068800, Potri.003G074000, Potri.003G074300, Potri.003G076000, Potri.003G076100, Potri.003G077400, Potri.003G079800, Potri.003G086600, Potri.003G086800, Potri.003G089500, Potri.003G091200, Potri.003G091300, Potri.003G093100, Potri.003G094600, Potri.003G095500, Potri.003G096300, Potri.003G098400, Potri.003G100300,
Potri.003G101500, Potri.003G107600, Potri.003G109500, Potri.003G109800, Potri.003G110100, Potri.003G110800, Potri.003G112200, Potri.003G112400, Potri.003G112800, Potri.003G113000, Potri.003G115700, Potri.003G116600, Potri.003G120000, Potri.003G122400, Potri.003G130900, Potri.003G131300, Potri.003G131400, Potri.003G131600, Potri.003G133300, Potri.003G134200, Potri.003G142700, Potri.003G144900, Potri.003G146800, Potri.003G155000, Potri.003G156000,
Potri.003G157100, Potri.003G161000, Potri.003G161300, Potri.003G163600, Potri.003G164800, Potri.003G168700, Potri.003G174100, Potri.003G175300, Potri.003G175700, Potri.003G189700, Potri.003G195300, Potri.003G202200, Potri.003G203300, Potri.003G213500, Potri.003G222600, Potri.004G004600, Potri.004G004700, Potri.004G013400, Potri.004G028100, Potri.004G034200, Potri.004G045700, Potri.004G046300, Potri.004G046600, Potri.004G046800, Potri.004G049900,
Potri.004G050200, Potri.004G056800, Potri.004G057300, Potri.004G057800, Potri.004G059800, Potri.004G062000, Potri.004G063600, Potri.004G065900, Potri.004G066500, Potri.004G071100, Potri.004G072000, Potri.004G074300, Potri.004G078900, Potri.004G082400, Potri.004G084100, Potri.004G086900, Potri.004G093500, Potri.004G106700, Potri.004G108400, Potri.004G116700, Potri.004G116800, Potri.004G118700, Potri.004G119400, Potri.004G119700, Potri.004G123100,
Potri.004G126800, Potri.004G128400, Potri.004G129900, Potri.004G131000, Potri.004G131900, Potri.004G132300, Potri.004G132800, Potri.004G137500, Potri.004G138100, Potri.004G141500, Potri.004G143200, Potri.004G145400, Potri.004G145800, Potri.004G146400, Potri.004G149000, Potri.004G152700, Potri.004G156000, Potri.004G157900, Potri.004G158700, Potri.004G160200, Potri.004G160300, Potri.004G161100, Potri.004G172100, Potri.004G173900, Potri.004G174400,
Potri.004G183900, Potri.004G189000, Potri.004G192800, Potri.004G194900, Potri.004G199100, Potri.004G200800, Potri.004G202400, Potri.004G206200, Potri.004G206600, Potri.004G215400, Potri.004G220900, Potri.004G221100, Potri.004G227000, Potri.004G228900, Potri.004G229600, Potri.004G234300, Potri.005G003400, Potri.005G004100, Potri.005G005400, Potri.005G006900, Potri.005G007400, Potri.005G010300, Potri.005G014200, Potri.005G015100, Potri.005G018800

Regulon: Potri.002G151700 targets
